Fructose and mannose metabolism in unclassified Clostridiales (metagenomic species pangenome msp_0323)
Subsystem of Gut microbiome atlas model msp_0323, a genome-scale metabolic model of unclassified Clostridiales (metagenomic species pangenome msp_0323). It holds 7 reactions.
The model file names no subsystems; reactions are grouped by the subsystem or pathway that their identifiers have in BiGG, VMH, KEGG or MetaCyc, so a group may be only a fragment of its pathway.

reaction | equation | compartment | EC | gene rule | PMID
rxn06201: Protein-N(pai)-phosphohistidine:sugar N(pai)-phosphotransferase | H+ + D-Mannose + Protein N-pros-phosphohistidine → D-mannose-6-phosphate + Protein histidine | cytosol | 2.7.1.69 | - | -
rxn01329: D-Mannose 6-phosphate 1,6-phosphomutase | D-mannose-6-phosphate ⇌ D-Mannose1-phosphate | cytosol | 5.4.2.8 | - | -
rxn00641: GTP:alpha-D-mannose-1-phosphate guanylyltransferase | GTP + D-Mannose1-phosphate ⇌ PPi + GDP-mannose | cytosol | 2.7.7.13 | - | -
rxn00642: GDPmannose 4,6-hydro-lyase | GDP-mannose → H2O + GDP-4-dehydro-D-rhamnose | cytosol | 4.2.1.47 | - | -
rxn06348: Protein-N(pai)-phosphohistidine:sugar N(pai)-phosphotransferase | H+ + D-Fructose + Protein N-pros-phosphohistidine → D-fructose-1-phosphate + Protein histidine | cytosol | 2.7.1.69 | - | -
rxn01492: ATP:D-fructose-1-phosphate 6-phosphotransferase | ATP + D-fructose-1-phosphate → ADP + D-fructose-1,6-bisphosphate | cytosol | 2.7.1.56 | - | -
rxn01870: D-Fructose 1-phosphate D-glyceraldehyde-3-phosphate-lyase | D-fructose-1-phosphate → Glycerone-phosphate + D-Glyceraldehyde | cytosol | 4.1.2.13 | - | -